Pathway: Sulfur relay system - Hoeflea alexandrii
KEGG pathway hoax04122
Organism: Hoeflea alexandrii (Prokaryotes > Bacteria > Alphaproteobacteria > Hoeflea)
Derived from the reference map by orthology, which does not show that the pathway is active here.
Only part of this genome's gene assignments is listed here.
Class: Genetic Information Processing > Folding, sorting and degradation

## Genes
  mnmA (ABWH89_08130): tRNA-uridine 2-sulfurtransferase [K00566; EC 2.8.1.13]
  sseA (ABWH89_14295): thiosulfate/3-mercaptopyruvate sulfurtransferase [K01011; EC 2.8.1.1, 2.8.1.2]
  moaD (ABWH89_17745): sulfur-carrier protein [K03636]
  moaC (ABWH89_15920): cyclic pyranopterin monophosphate synthase [K03637; EC 4.6.1.17]
  moaA (ABWH89_13045): GTP 3',8-cyclase [K03639; EC 4.1.99.22]
  mog (ABWH89_19375): molybdopterin adenylyltransferase [K03831; EC 2.7.7.75]
